# Valine, leucine and isoleucine degradation - Corallococcus macrosporus HW-1
KEGG pathway mfu00280
Organism: Corallococcus macrosporus HW-1 (Prokaryotes > Bacteria > Myxococcota > Corallococcus)
The steps and any description are KEGG's general ones. This genome's genes are matched to them by orthology.
Class: Metabolism > Amino acid metabolism

Leucine degradation, leucine => acetoacetate + acetyl-CoA (module M00036, partly present):
Step 1: L-Leucine <=> 4-Methyl-2-oxopentanoate. L-Leucine + 2-Oxoglutarate <=> 4-Methyl-2-oxopentanoate + L-Glutamate (R01090, EC 2.6.1.42). Catalysed by branched-chain amino acid aminotransferase: LILAB_22680.
Step 2: 4-Methyl-2-oxopentanoate + Enzyme N6-(lipoyl)lysine => [Dihydrolipoyllysine-residue (2-methylpropanoyl)transferase] S-(3-methylbutanoyl)dihydrolipoyllysine. 4-Methyl-2-oxopentanoate + Thiamin diphosphate <=> 3-Methyl-1-hydroxybutyl-ThPP + CO2 (R07601, EC 1.2.4.4). Catalysed by 2-oxoisovalerate dehydrogenase E1 component subunit alpha: LILAB_30825; 2-oxoisovalerate dehydrogenase E1 component subunit beta: LILAB_30830. Then: 3-Methyl-1-hydroxybutyl-ThPP + Enzyme N6-(lipoyl)lysine <=> [Dihydrolipoyllysine-residue (2-methylpropanoyl)transferase] S-(3-methylbutanoyl)dihydrolipoyllysine + Thiamin diphosphate (R07602, EC 1.2.4.4). Catalysed by 2-oxoisovalerate dehydrogenase E1 component subunit alpha: LILAB_30825; 2-oxoisovalerate dehydrogenase E1 component subunit beta: LILAB_30830.
Step 3: [Dihydrolipoyllysine-residue (2-methylpropanoyl)transferase] S-(3-methylbutanoyl)dihydrolipoyllysine => 3-Methylbutanoyl-CoA + Enzyme N6-(dihydrolipoyl)lysine. Reaction R04097. No gene is listed for this step.
Step 4: Enzyme N6-(dihydrolipoyl)lysine => Enzyme N6-(lipoyl)lysine. Enzyme N6-(dihydrolipoyl)lysine + NAD+ <=> Enzyme N6-(lipoyl)lysine + NADH + H+ (R07618, EC 1.8.1.4). Catalysed by dihydrolipoyl dehydrogenase: LILAB_29235.
Step 5: From the product of step 3: 3-Methylbutanoyl-CoA => 3-Methylcrotonyl-CoA. 3-Methylbutanoyl-CoA + FAD <=> 3-Methylcrotonyl-CoA + FADH2 (R04095, EC 1.3.8.7). Catalysed by acyl-CoA dehydrogenase: LILAB_16665, LILAB_08300, LILAB_21455, LILAB_22990, LILAB_16790, LILAB_19580.
Step 6: 3-Methylcrotonyl-CoA => 3-Methylglutaconyl-CoA. Reaction R04138. No gene is listed for this step.
Step 7: 3-Methylglutaconyl-CoA <=> (S)-3-Hydroxy-3-methylglutaryl-CoA. Reaction R02085. No gene is listed for this step.
Step 8: (S)-3-Hydroxy-3-methylglutaryl-CoA => Acetoacetate. (S)-3-Hydroxy-3-methylglutaryl-CoA <=> Acetyl-CoA + Acetoacetate (R01360, EC 4.1.3.4). Catalysed by hydroxymethylglutaryl-CoA lyase: LILAB_26940.

Further reactions:
  Propanoyl-CoA => (S)-Methylmalonyl-CoA. ATP + Propanoyl-CoA + HCO3- <=> ADP + Orthophosphate + (S)-Methylmalonyl-CoA (R01859, EC 6.4.1.3). Catalysed by propionyl-CoA carboxylase beta subunit: LILAB_03050.
  (R)-Methylmalonyl-CoA <=> Succinyl-CoA (R00833, EC 5.4.99.2). Catalysed by methylmalonyl-CoA mutase: LILAB_19025, LILAB_19030.
  L-Leucine <=> 4-Methyl-2-oxopentanoate. L-Leucine + H2O + NAD+ <=> 4-Methyl-2-oxopentanoate + Ammonia + NADH + H+ (R01088, EC 1.4.1.9). Catalysed by leucine dehydrogenase: LILAB_03265.
  3-Methyl-2-oxobutanoic acid + Thiamin diphosphate => 2-Methyl-1-hydroxypropyl-ThPP. 3-Methyl-2-oxobutanoic acid + Thiamin diphosphate <=> 2-Methyl-1-hydroxypropyl-ThPP + CO2 (R07599, EC 1.2.4.4). Catalysed by 2-oxoisovalerate dehydrogenase E1 component subunit alpha: LILAB_30825; 2-oxoisovalerate dehydrogenase E1 component subunit beta: LILAB_30830.
  2-Methyl-1-hydroxypropyl-ThPP + Enzyme N6-(lipoyl)lysine <=> [Dihydrolipoyllysine-residue (2-methylpropanoyl)transferase] S-(2-methylpropanoyl)dihydrolipoyllysine + Thiamin diphosphate (R07600, EC 1.2.4.4). Catalysed by 2-oxoisovalerate dehydrogenase E1 component subunit alpha: LILAB_30825; 2-oxoisovalerate dehydrogenase E1 component subunit beta: LILAB_30830.
  (S)-3-Methyl-2-oxopentanoic acid + Thiamin diphosphate => 2-Methyl-1-hydroxybutyl-ThPP. (S)-3-Methyl-2-oxopentanoic acid + Thiamin diphosphate <=> 2-Methyl-1-hydroxybutyl-ThPP + CO2 (R07603, EC 1.2.4.4). Catalysed by 2-oxoisovalerate dehydrogenase E1 component subunit alpha: LILAB_30825; 2-oxoisovalerate dehydrogenase E1 component subunit beta: LILAB_30830.
  Enzyme N6-(lipoyl)lysine + 2-Methyl-1-hydroxybutyl-ThPP => [Dihydrolipoyllysine-residue (2-methylpropanoyl)transferase] S-(2-methylbutanoyl)dihydrolipoyllysine + Thiamin diphosphate. 2-Methyl-1-hydroxybutyl-ThPP + Enzyme N6-(lipoyl)lysine <=> [Dihydrolipoyllysine-residue (2-methylpropanoyl)transferase] S-(2-methylbutanoyl)dihydrolipoyllysine + Thiamin diphosphate (R07604, EC 1.2.4.4). Catalysed by 2-oxoisovalerate dehydrogenase E1 component subunit alpha: LILAB_30825; 2-oxoisovalerate dehydrogenase E1 component subunit beta: LILAB_30830.
  (S)-2-Methylbutanoyl-CoA => 2-Methylbut-2-enoyl-CoA. (S)-2-Methylbutanoyl-CoA + Acceptor <=> 2-Methylbut-2-enoyl-CoA + Reduced acceptor (R03172, EC 1.3.8.1, 1.3.8.7). Catalysed by butyryl-CoA dehydrogenase: LILAB_27180; acyl-CoA dehydrogenase: LILAB_16665, LILAB_08300, LILAB_21455, LILAB_22990, LILAB_16790, LILAB_19580.
  2-Methylbut-2-enoyl-CoA => (2S,3S)-3-Hydroxy-2-methylbutanoyl-CoA. (2S,3S)-3-Hydroxy-2-methylbutanoyl-CoA <=> 2-Methylbut-2-enoyl-CoA + H2O (R04204, EC 4.2.1.17). Catalysed by 3-hydroxyacyl-CoA dehydrogenase / enoyl-CoA hydratase / 3-hydroxybutyryl-CoA epimerase: LILAB_11490, fadJ (LILAB_34685).
  (2S,3S)-3-Hydroxy-2-methylbutanoyl-CoA <=> 2-Methylacetoacetyl-CoA. (2S,3S)-3-Hydroxy-2-methylbutanoyl-CoA + NAD+ <=> 2-Methylacetoacetyl-CoA + NADH + H+ (R04203, EC 1.1.1.35). Catalysed by 3-hydroxyacyl-CoA dehydrogenase / enoyl-CoA hydratase / 3-hydroxybutyryl-CoA epimerase: LILAB_11490, fadJ.
  2-Methylacetoacetyl-CoA => Propanoyl-CoA + Acetyl-CoA. Propanoyl-CoA + Acetyl-CoA <=> CoA + 2-Methylacetoacetyl-CoA (R00927, EC 2.3.1.16). Catalysed by acetyl-CoA acyltransferase: fadI (LILAB_34690), LILAB_33640.
  Acetyl-CoA <=> Acetoacetyl-CoA. 2 Acetyl-CoA <=> CoA + Acetoacetyl-CoA (R00238, EC 2.3.1.16, 2.3.1.9). Catalysed by acetyl-CoA C-acetyltransferase: LILAB_11485, LILAB_27155; acetyl-CoA acyltransferase: fadI, LILAB_33640.
  Acetyl-CoA + Acetoacetyl-CoA => (S)-3-Hydroxy-3-methylglutaryl-CoA. (S)-3-Hydroxy-3-methylglutaryl-CoA + CoA <=> Acetyl-CoA + H2O + Acetoacetyl-CoA (R01978, EC 2.3.3.10). Catalysed by hydroxymethylglutaryl-CoA synthase: LILAB_29495, LILAB_21430.
  2-Methylpropanoyl-CoA => 2-Methylprop-2-enoyl-CoA. 2-Methylpropanoyl-CoA + Acceptor <=> 2-Methylprop-2-enoyl-CoA + Reduced acceptor (R02661, EC 1.3.8.1, 1.3.8.7). Catalysed by butyryl-CoA dehydrogenase: LILAB_27180; acyl-CoA dehydrogenase: LILAB_16665, LILAB_08300, LILAB_21455, LILAB_22990, LILAB_16790, LILAB_19580.
  2-Methylprop-2-enoyl-CoA => (S)-3-Hydroxyisobutyryl-CoA. 2-Methylprop-2-enoyl-CoA + H2O <=> (S)-3-Hydroxyisobutyryl-CoA (R04224, EC 4.2.1.17). Catalysed by 3-hydroxyacyl-CoA dehydrogenase / enoyl-CoA hydratase / 3-hydroxybutyryl-CoA epimerase: LILAB_11490, fadJ.
  (S)-Methylmalonate semialdehyde => Methylmalonate. (S)-Methylmalonate semialdehyde + NAD+ + H2O <=> Methylmalonate + NADH + H+ (R03869, EC 1.2.1.3). Catalysed by aldehyde dehydrogenase (NAD+): LILAB_05690, LILAB_05695, LILAB_11495.
  3-Methylcrotonyl-CoA <=> 3-Hydroxyisovaleryl-CoA. 3-Hydroxyisovaleryl-CoA <=> 3-Methylcrotonyl-CoA + H2O (R04137, EC 4.2.1.17). Catalysed by 3-hydroxyacyl-CoA dehydrogenase / enoyl-CoA hydratase / 3-hydroxybutyryl-CoA epimerase: LILAB_11490, fadJ.
  Acetoacetate <=> Acetoacetyl-CoA. Succinyl-CoA + Acetoacetate <=> Succinate + Acetoacetyl-CoA (R00410, EC 2.8.3.5). Catalysed by 3-oxoacid CoA-transferase subunit A: LILAB_27150; 3-oxoacid CoA-transferase subunit B: LILAB_27145.
  L-Valine <=> 3-Methyl-2-oxobutanoic acid. L-Valine + 2-Oxoglutarate <=> 3-Methyl-2-oxobutanoic acid + L-Glutamate (R01214, EC 2.6.1.42). Catalysed by branched-chain amino acid aminotransferase: LILAB_22680.
  L-Valine <=> 3-Methyl-2-oxobutanoic acid. L-Valine + H2O + NAD+ <=> 3-Methyl-2-oxobutanoic acid + Ammonia + NADH + H+ (R01434, EC 1.4.1.9). Catalysed by leucine dehydrogenase: LILAB_03265.
  2-Methyl-3-oxopropanoate => Propanoyl-CoA. 2-Methyl-3-oxopropanoate + CoA + NAD+ <=> Propanoyl-CoA + CO2 + NADH + H+ (R00922, EC 1.2.1.27). Catalysed by malonate-semialdehyde dehydrogenase (acetylating) / methylmalonate-semialdehyde dehydrogenase: LILAB_08125.
  L-Isoleucine <=> (S)-3-Methyl-2-oxopentanoic acid. L-Isoleucine + 2-Oxoglutarate <=> (S)-3-Methyl-2-oxopentanoic acid + L-Glutamate (R02199, EC 2.6.1.42). Catalysed by branched-chain amino acid aminotransferase: LILAB_22680.
